Membrane Lipid Metabolism in Beijerinckia mobilis UQM 1969
Subsystem of EMBL GEMs Beijerinckia mobilis UQM 1969, a genome-scale metabolic model of Beijerinckia mobilis UQM 1969. It holds 54 reactions and 29 genes.
The model file names no subsystems; reactions are grouped by the subsystem or pathway that their identifiers have in BiGG, VMH, KEGG or MetaCyc, so a group may be only a fragment of its pathway.

1. Acyl-CoA dehydrogenase (butanoyl-CoA) (ACOAD1f), EC 1.3.99.3
   Butanoyl-CoA + FAD ⇌ Crotonoyl-CoA + FADH2  (cytosol)
   Genes: WP_034990830.1 or WP_034992466.1 or WP_034998561.1 or WP_034998711.1

2. 3-hydroxyacyl-CoA dehydratase (3-hydroxybutanoyl-CoA) (ECOAH1), EC 4.2.1.55
   (S)-3-Hydroxybutanoyl-CoA ⇌ Crotonoyl-CoA + H2O  (cytosol)
   Genes: WP_034990821.1 or WP_034991724.1 or WP_034998718.1

3. Acyl-CoA dehydrogenase (hexanoyl-CoA) (ACOAD2f), EC 1.3.99.3
   FAD + Hexanoyl-CoA (n-C6:0CoA) ⇌ FADH2 + Trans-Hex-2-enoyl-CoA  (cytosol)
   Genes: WP_034990830.1 or WP_034992466.1 or WP_034998561.1 or WP_034998711.1

4. 3-hydroxyacyl-CoA dehydratase (3-hydroxyhexanoyl-CoA) (ECOAH2), EC 4.2.1.74
   (S)-3-Hydroxyhexanoyl-CoA ⇌ H2O + Trans-Hex-2-enoyl-CoA  (cytosol)
   Genes: WP_034990821.1 or WP_034991724.1 or WP_034998718.1

5. Acyl-CoA dehydrogenase (octanoyl-CoA) (ACOAD3f), EC 1.3.99.3
   FAD + Octanoyl-CoA (n-C8:0CoA) ⇌ FADH2 + Trans-Oct-2-enoyl-CoA  (cytosol)
   Genes: WP_034990830.1 or WP_034992466.1 or WP_034998561.1

6. 3-hydroxyacyl-CoA dehydratase (3-hydroxyoctanoyl-CoA) (ECOAH3), EC 4.2.1.74
   (S)-3-Hydroxyoctanoyl-CoA ⇌ H2O + Trans-Oct-2-enoyl-CoA  (cytosol)
   Genes: WP_034990821.1 or WP_034991724.1 or WP_034998718.1

7. Acyl-CoA dehydrogenase (dodecanoyl-CoA) (ACOAD5f), EC 1.3.99.3
   Dodecanoyl-CoA (n-C12:0CoA) + FAD → Trans-Dodec-2-enoyl-CoA + FADH2  (cytosol)
   Genes: WP_034990830.1 or WP_034992466.1 or WP_034998561.1

8. 3-hydroxyacyl-CoA dehydratase (3-hydroxydodecanoyl-CoA) (ECOAH5), EC 4.2.1.74
   (S)-3-Hydroxydodecanoyl-CoA ⇌ Trans-Dodec-2-enoyl-CoA + H2O  (cytosol)
   Genes: WP_034990821.1 or WP_034991724.1 or WP_034998718.1

9. Acyl-CoA dehydrogenase (tetradecanoyl-CoA) (ACOAD6f), EC 1.3.99.3
   FAD + Tetradecanoyl-CoA (n-C14:0CoA) ⇌ FADH2 + Trans-Tetradec-2-enoyl-CoA  (cytosol)
   Genes: WP_034990830.1 or WP_034992466.1 or WP_034998561.1

10. 3-cis-2-trans-enoyl-CoA isomerase (CTECOAI6), EC 5.3.3.8
   Tetradecenoyl-CoA (n-C14:1CoA) ⇌ Trans-Tetradec-2-enoyl-CoA  (cytosol)
   Genes: WP_034990821.1 or WP_034991724.1 or WP_051956074.1

11. 3-hydroxyacyl-CoA dehydratase (3-hydroxytetradecanoyl-CoA) (ECOAH6), EC 4.2.1.74
   (S)-3-Hydroxytetradecanoyl-CoA ⇌ H2O + Trans-Tetradec-2-enoyl-CoA  (cytosol)
   Genes: WP_034990821.1 or WP_034991724.1 or WP_034998718.1

12. Acyl-CoA dehydrogenase (octadecanoyl-CoA) (ACOAD8f)
   FAD + Stearoyl-CoA (n-C18:0CoA) ⇌ FADH2 + Trans-Octadec-2-enoyl-CoA  (cytosol)
   Genes: WP_034990830.1 or WP_034992466.1 or WP_034998561.1

13. 3-cis-2-trans-enoyl-CoA isomerase (CTECOAI8), EC 5.3.3.8
   Octadecenoyl-CoA (n-C18:1CoA) ⇌ Trans-Octadec-2-enoyl-CoA  (cytosol)
   Genes: WP_034990821.1 or WP_034991724.1 or WP_051956074.1

14. 3-hydroxyacyl-CoA dehydratase (3-hydroxyoctadecanoyl-CoA) (ECOAH8), EC 4.2.1.134
   (S)-3-Hydroxyoctadecanoyl-CoA ⇌ H2O + Trans-Octadec-2-enoyl-CoA  (cytosol)
   Genes: WP_034990821.1 or WP_034991724.1

15. 3-cis-2-trans-enoyl-CoA isomerase (CTECOAI7), EC 5.3.3.8
   Hexadecenoyl-CoA (n-C16:1CoA) ⇌ Trans-Hexadec-2-enoyl-CoA  (cytosol)
   Genes: WP_034990821.1 or WP_034991724.1 or WP_051956074.1

16. Acyl-CoA dehydrogenase (hexadecanoyl-CoA) (ACOAD7f), EC 1.3.99.3
   FAD + Palmitoyl-CoA (n-C16:0CoA) ⇌ FADH2 + Trans-Hexadec-2-enoyl-CoA  (cytosol)
   Genes: WP_034990830.1 or WP_034992466.1 or WP_034998561.1

17. 3-hydroxyacyl-CoA dehydratase (3-hydroxyhexadecanoyl-CoA) (ECOAH7), EC 4.2.1.74
   (S)-3-Hydroxyhexadecanoyl-CoA ⇌ H2O + Trans-Hexadec-2-enoyl-CoA  (cytosol)
   Genes: WP_034990821.1 or WP_034991724.1 or WP_034998718.1

18. Acetyl-CoA C-acetyltransferase (ACACT1r), EC 2.3.1.9
   2 Acetyl-CoA ⇌ Acetoacetyl-CoA + CoA  (cytosol)
   Genes: WP_034994454.1 or WP_034994514.1 or WP_034997791.1

19. 3-hydroxyacyl-CoA dehydrogenase (acetoacetyl-CoA) (HACD1), EC 1.1.1.35
   Acetoacetyl-CoA + H+ + NADH ⇌ (S)-3-Hydroxybutanoyl-CoA + NAD+  (cytosol)
   Genes: WP_034990821.1 or WP_034995593.1

20. 3-hydroxyacyl-CoA dehydrogenase (acetoacetyl-CoA) (HACD1i), EC 1.1.1.35
   (S)-3-Hydroxybutanoyl-CoA + NAD+ → Acetoacetyl-CoA + H+ + NADH  (cytosol)
   Genes: WP_034990821.1 or WP_051956074.1

21. 3-ketoacyl-CoA thiolase (KAT1), EC 2.3.1.9
   Acetoacetyl-CoA + CoA → 2 Acetyl-CoA  (cytosol)
   Genes: WP_034998568.1

22. Acetyl-CoA C-acyltransferase (butanoyl-CoA) (r) (ACACT2r), EC 2.3.1.9
   Acetyl-CoA + Butanoyl-CoA ⇌ 3-Oxohexanoyl-CoA + CoA  (cytosol)
   Genes: WP_034994454.1 or WP_034994514.1 or WP_034998568.1

23. 3-hydroxyacyl-CoA dehydrogenase (3-oxohexanoyl-CoA) (HACD2), EC 1.1.1.35
   3-Oxohexanoyl-CoA + H+ + NADH ⇌ (S)-3-Hydroxyhexanoyl-CoA + NAD+  (cytosol)
   Genes: WP_034990821.1 or WP_034995593.1 or WP_034998566.1

24. 3-hydroxyacyl-CoA dehydrogenase (3-oxohexanoyl-CoA) (HACD2i), EC 1.1.1.35
   (S)-3-Hydroxyhexanoyl-CoA + NAD+ → 3-Oxohexanoyl-CoA + H+ + NADH  (cytosol)
   Genes: WP_034990821.1 or WP_051956074.1

25. Acetyl-CoA C-acyltransferase (hexanoyl-CoA) (r) (ACACT3r), EC 2.3.1.9
   Acetyl-CoA + Hexanoyl-CoA (n-C6:0CoA) ⇌ 3-Oxooctanoyl-CoA + CoA  (cytosol)
   Genes: WP_034994514.1 or WP_034998568.1

26. 3-hydroxyacyl-CoA dehydrogenase (3-oxooctanoyl-CoA) (HACD3), EC 1.1.1.35
   3-Oxooctanoyl-CoA + H+ + NADH ⇌ (S)-3-Hydroxyoctanoyl-CoA + NAD+  (cytosol)
   Genes: WP_034990821.1 or WP_034995593.1 or WP_034998566.1

27. 3-hydroxyacyl-CoA dehydrogenase (3-oxooctanoyl-CoA) (HACD3i), EC 1.1.1.35
   (S)-3-Hydroxyoctanoyl-CoA + NAD+ → 3-Oxooctanoyl-CoA + H+ + NADH  (cytosol)
   Genes: WP_034990821.1 or WP_051956074.1

28. Acetyl-CoA C-acyltransferase (octanoyl-CoA) (r) (ACACT4r), EC 2.3.1.9
   Acetyl-CoA + Octanoyl-CoA (n-C8:0CoA) ⇌ 3-Oxodecanoyl-CoA + CoA  (cytosol)
   Genes: WP_034994514.1 or WP_034998568.1

29. 3-hydroxyacyl-CoA dehydrogenase (3-oxodecanoyl-CoA) (HACD4), EC 1.1.1.35
   3-Oxodecanoyl-CoA + H+ + NADH ⇌ (S)-3-Hydroxydecanoyl-CoA + NAD+  (cytosol)
   Genes: WP_034990821.1 or WP_034995593.1 or WP_034998566.1

30. 3-hydroxyacyl-CoA dehydratase (3-hydroxydecanoyl-CoA) (ECOAH4), EC 4.2.1.74
   (S)-3-Hydroxydecanoyl-CoA ⇌ Trans-Dec-2-enoyl-CoA + H2O  (cytosol)
   Genes: WP_034990821.1 or WP_034991724.1 or WP_034998718.1

31. Acyl-CoA dehydrogenase (decanoyl-CoA) (ACOAD4f), EC 1.3.99.3
   Decanoyl-CoA (n-C10:0CoA) + FAD ⇌ Trans-Dec-2-enoyl-CoA + FADH2  (cytosol)
   Genes: WP_034990830.1 or WP_034992466.1 or WP_034998561.1

32. 3-hydroxyacyl-CoA dehydrogenase (3-oxodecanoyl-CoA) (HACD4i), EC 1.1.1.35
   (S)-3-Hydroxydecanoyl-CoA + NAD+ → 3-Oxodecanoyl-CoA + H+ + NADH  (cytosol)
   Genes: WP_034990821.1 or WP_051956074.1

33. Acetyl-CoA C-acyltransferase (dodecanoyl-CoA) (r) (ACACT6r), EC 2.3.1.9
   Acetyl-CoA + Dodecanoyl-CoA (n-C12:0CoA) ⇌ 3-Oxotetradecanoyl-CoA + CoA  (cytosol)
   Genes: WP_034994514.1

34. 3-hydroxyacyl-CoA dehydrogenase (3-oxotetradecanoyl-CoA) (HACD6), EC 1.1.1.35
   3-Oxotetradecanoyl-CoA + H+ + NADH ⇌ (S)-3-Hydroxytetradecanoyl-CoA + NAD+  (cytosol)
   Genes: WP_034990821.1 or WP_034995593.1 or WP_034998566.1

35. 3-hydroxyacyl-CoA dehydrogenase (3-oxotetradecanoyl-CoA) (HACD6i), EC 1.1.1.35
   (S)-3-Hydroxytetradecanoyl-CoA + NAD+ → 3-Oxotetradecanoyl-CoA + H+ + NADH  (cytosol)
   Genes: WP_034990821.1 or WP_051956074.1

36. Acetyl-CoA C-acyltransferase (tetradecanoyl-CoA) (r) (ACACT7r), EC 2.3.1.9
   Acetyl-CoA + Tetradecanoyl-CoA (n-C14:0CoA) ⇌ 3-Oxohexadecanoyl-CoA + CoA  (cytosol)
   Genes: WP_034994514.1 or WP_034998568.1

37. 3-hydroxyacyl-CoA dehydrogenase (3-oxohexadecanoyl-CoA) (HACD7), EC 1.1.1.35
   3-Oxohexadecanoyl-CoA + H+ + NADH ⇌ (S)-3-Hydroxyhexadecanoyl-CoA + NAD+  (cytosol)
   Genes: WP_034990821.1 or WP_034995593.1 or WP_034998566.1

38. 3-hydroxyacyl-CoA dehydrogenase (3-oxohexadecanoyl-CoA) (HACD7i), EC 1.1.1.35
   (S)-3-Hydroxyhexadecanoyl-CoA + NAD+ → 3-Oxohexadecanoyl-CoA + H+ + NADH  (cytosol)
   Genes: WP_034990821.1 or WP_051956074.1

39. Acetyl-CoA acyltransferase (hexadecanoyl-CoA), (r) (ACACT8r)
   3-Oxooctadecanoyl-CoA + CoA ⇌ Acetyl-CoA + Palmitoyl-CoA (n-C16:0CoA)  (cytosol)
   Genes: WP_034998568.1

40. Acetyl-CoA carboxylase (ACCOAC), EC 6.4.1.2
   Acetyl-CoA + ATP + Bicarbonate → ADP + H+ + Malonyl-CoA + Phosphate  (cytosol)
   Genes: (WP_034990580.1 and WP_034997517.1 and WP_034998894.1 and WP_051956118.1) or (WP_034990580.1 and WP_034997517.1 and WP_051955741.1 and WP_051956118.1)

41. Malonyl-CoA-ACP transacylase (MCOATA), EC 2.3.1.86
   Acyl carrier protein + Malonyl-CoA ⇌ CoA + Malonyl-[acyl-carrier protein]  (cytosol)
   Genes: WP_034996261.1

42. Fatty acid biosynthesis (n-C12:0) (C120SN)
   Acetoacetyl-ACP + 14 H+ + 4 Malonyl-[acyl-carrier protein] + 10 NADPH → 4 Acyl carrier protein + 4 CO2 + Dodecanoyl-ACP (n-C12:0ACP) + 5 H2O + 10 NADP+  (cytosol)
   Genes: (WP_034991393.1 and WP_034991394.1 and WP_034994536.1 and WP_034996263.1) or (WP_034991394.1 and WP_034994536.1 and WP_034996263.1 and WP_034996320.1)

43. Acetyl-CoA ACP transacylase (ACOATA), EC 2.3.1.86
   Acyl carrier protein + Acetyl-CoA ⇌ Acetyl-ACP + CoA  (cytosol)
   Genes: WP_034990809.1 or WP_034991393.1 or WP_034995604.1 or WP_034996320.1 or (WP_034995604.1 and WP_034996265.1)

44. Beta-ketoacyl-ACP synthase (KAS14), EC 2.3.1.86
   Acetyl-ACP + H+ + Malonyl-[acyl-carrier protein] → Acyl carrier protein + Acetoacetyl-ACP + CO2  (cytosol)
   Genes: WP_034990809.1 or WP_034991393.1 or WP_034996320.1 or WP_084705296.1

45. Fatty acid biosynthesis (n-C14:0) (C140SN)
   Acetoacetyl-ACP + 17 H+ + 5 Malonyl-[acyl-carrier protein] + 12 NADPH → 5 Acyl carrier protein + 5 CO2 + 6 H2O + Myristoyl-ACP (n-C14:0ACP) + 12 NADP+  (cytosol)
   Genes: (WP_034991393.1 and WP_034991394.1 and WP_034994536.1 and WP_034996263.1) or (WP_034991394.1 and WP_034994536.1 and WP_034996263.1 and WP_034996320.1)

46. Fatty acid biosynthesis (n-C16:0) (C160SN)
   Acetoacetyl-ACP + 20 H+ + 6 Malonyl-[acyl-carrier protein] + 14 NADPH → 6 Acyl carrier protein + 6 CO2 + 7 H2O + 14 NADP+ + Palmitoyl-ACP (n-C16:0ACP)  (cytosol)
   Genes: (WP_034991393.1 and WP_034991394.1 and WP_034994536.1 and WP_034996263.1) or (WP_034991394.1 and WP_034994536.1 and WP_034996263.1 and WP_034996320.1)

47. 3-hydroxy-myristoyl-ACP synthesis (KAS16)
   Dodecanoyl-ACP (n-C12:0ACP) + 2 H+ + Malonyl-[acyl-carrier protein] + NADPH → (R)-3-Hydroxytetradecanoyl-[acyl-carrier protein] + Acyl carrier protein + CO2 + NADP+  (cytosol)
   Genes: (WP_034991393.1 and WP_034996263.1) or (WP_034996263.1 and WP_034996320.1)

48. Beta-ketoacyl-ACP synthase (2) (KAS15), EC 2.3.1.180
   Acetyl-CoA + H+ + Malonyl-[acyl-carrier protein] → Acetoacetyl-ACP + CO2 + CoA  (cytosol)
   Genes: WP_034990809.1 or WP_034995604.1 or WP_034996320.1

49. Malonyl-ACP decarboxylase (MACPD), EC 4.1.1.87
   H+ + Malonyl-[acyl-carrier protein] → Acetyl-ACP + CO2  (cytosol)
   Genes: WP_034990809.1 or WP_034991393.1 or WP_034996320.1 or WP_084705296.1

50. Acetyl-CoA C-acyltransferase (decanoyl-CoA) (r) (ACACT5r), EC 2.3.1.9
   3-Oxododecanoyl-CoA + CoA → Acetyl-CoA + Decanoyl-CoA (n-C10:0CoA)  (cytosol)
   Genes: WP_034994514.1

51. 3-hydroxyacyl-CoA dehydrogenase (3-oxododecanoyl-CoA) (HACD5), EC 1.1.1.35
   3-Oxododecanoyl-CoA + H+ + NADH ⇌ (S)-3-Hydroxydodecanoyl-CoA + NAD+  (cytosol)
   Genes: WP_034990821.1 or WP_034995593.1 or WP_034998566.1

52. 3-hydroxyacyl-CoA dehydrogenase (3-oxododecanoyl-CoA) (HACD5i), EC 1.1.1.35
   (S)-3-Hydroxydodecanoyl-CoA + NAD+ → 3-Oxododecanoyl-CoA + H+ + NADH  (cytosol)
   Genes: WP_034990821.1 or WP_051956074.1

53. 3-hydroxyacyl-CoA dehydrogenase (3-oxooctadecanoyl-CoA), peroxisomal (HACD8), EC 1.1.1.35
   3-Oxooctadecanoyl-CoA + H+ + NADH ⇌ (S)-3-Hydroxyoctadecanoyl-CoA + NAD+  (cytosol)
   Genes: WP_034990821.1 or WP_034995593.1

54. 3-hydroxyacyl-CoA dehydrogenase (3-oxooctadecanoyl-CoA) (HACD8i), EC 1.1.1.35
   (S)-3-Hydroxyoctadecanoyl-CoA + NAD+ → 3-Oxooctadecanoyl-CoA + H+ + NADH  (cytosol)
   Genes: WP_034990821.1 or WP_051956074.1